Organism: Gordonia lacunae. Proteins placed by automatic annotation (unreviewed entries).

Sub-pathway: 5-phospho-alpha-D-ribose 1-diphosphate from D-ribose 5-phosphate (route I)
Step 1 of 1: ribose-phosphate diphosphokinase (EC 2.7.6.1). Genes: prs (CA982_09675, A0A243QBA2)
  D-ribose 5-phosphate + ATP = 5-phospho-alpha-D-ribose 1-diphosphate + AMP + H(+) [RHEA:15609]

Pathway: 5-phospho-alpha-D-ribose 1-diphosphate biosynthesis (metabolic intermediate biosynthesis) in Gordonia lacunae.
